Organism: Shewanella hanedai. Proteins placed by automatic annotation (unreviewed entries).

Sub-pathway: 3-deoxy-D-manno-octulosonate from D-ribulose 5-phosphate
Step 2 of 3: 3-deoxy-8-phosphooctulonate synthase (EC 2.5.1.55). Genes: kdsA (FN961_11455, A0A553JNX9)
  D-arabinose 5-phosphate + phosphoenolpyruvate + H2O = 3-deoxy-alpha-D-manno-2-octulosonate-8-phosphate + phosphate [RHEA:14053]

Pathway: 3-deoxy-D-manno-octulosonate biosynthesis (carbohydrate biosynthesis) in Shewanella hanedai.
